# RNA homeostasis > post-transcriptional regulator activities > C3H-ZF-type post-transcriptional regulator activity > tandem-ZF-type RNA-binding activity > regulatory protein *(OXS2)

Organism: Solanum tuberosum
Source: MapMan bin assignment (Mercator4 v7, UniTato)

Genes assigned to this bin (6):
Soltu.DM.10G027120, Soltu.DM.03G009730, Soltu.DM.06G032320, Soltu.DM.05G022590, Soltu.DM.10G028350, Soltu.DM.01G027470

Identifier: 16.6.1.9.1
Parent bin: RNA homeostasis > post-transcriptional regulator activities > C3H-ZF-type post-transcriptional regulator activity > tandem-ZF-type RNA-binding activity
